Organism: Fusarium odoratissimum. Proteins placed by automatic annotation (unreviewed entries).

Sub-pathway: 7,8-dihydroneopterin triphosphate from GTP
Step 1 of 1: GTP cyclohydrolase I (EC 3.5.4.16). Genes: FOC4_g10012419 (N1RN08)
  GTP + H2O = 7,8-dihydroneopterin 3'-triphosphate + formate + H(+) [RHEA:17473]

Pathway: 7,8-dihydroneopterin triphosphate biosynthesis (cofactor biosynthesis) in Fusarium odoratissimum.
